One subsystem of AGORA2 Barnesiella intestinihominis ERR1204051, a genome-scale metabolic model of Barnesiella intestinihominis ERR1204051, version 2.01: 41 reactions and 23 genes.

1. Adenylate Kinase, EC 2.7.4.3
   AMP + ATP ⇌ 2 ADP  (cytosol)
   Genes: ERR1204051.contigs.RAST.CDS.2479

2. ADPribose Diphosphatase, EC 3.6.1.13
   ADPribose + H2O → AMP + 2 H+ + alpha-D-Ribose 5-phosphate  (cytosol)
   Genes: ERR1204051.contigs.RAST.CDS.2326

3. Adenylosuccinate Synthase, EC 6.3.4.4
   L-aspartate + GTP + IMP → N6-(1,2-Dicarboxyethyl)-AMP + GDP + 2 H+ + phosphate  (cytosol)
   Genes: ERR1204051.contigs.RAST.CDS.2732

4. AMP nucleosidase, EC 3.2.2.4
   AMP + H2O → Adenine + alpha-D-Ribose 5-phosphate  (cytosol)
   Genes: ERR1204051.contigs.RAST.CDS.2658

5. Purine-Nucleoside Phosphorylase (Adenosine), EC 2.4.2.1
   Adenosine + phosphate ⇌ Adenine + alpha-D-Ribose 1-phosphate  (cytosol)
   Genes: ERR1204051.contigs.RAST.CDS.469 or ERR1204051.contigs.RAST.CDS.2181

6. Purine-Nucleoside Phosphorylase (Xanthosine), EC 2.4.2.-, 2.4.2.1
   phosphate + xanthosine ⇌ alpha-D-Ribose 1-phosphate + Xanthine  (cytosol)
   Genes: ERR1204051.contigs.RAST.CDS.2181 or ERR1204051.contigs.RAST.CDS.469

7. 3, 5-Bisphosphate Nucleotidase, EC 3.1.3.7, 3.1.3.97
   H2O + adenosine 3,5-bismonophosphate(4-) → AMP + phosphate  (cytosol)

8. CTP Synthase (NH3), EC 6.3.4.2
   ATP + Ammonium + UTP → ADP + CTP + 2 H+ + phosphate  (cytosol)
   Genes: ERR1204051.contigs.RAST.CDS.886

9. ribonucleoside-triphosphate reductase (CTP), EC 1.17.4.2
   CTP + Reduced thioredoxin → dCTP + H2O + Oxidized thioredoxin  (cytosol)
   Genes: ERR1204051.contigs.RAST.CDS.1248

10. ATPcytidine 5-Phosphotransferase, EC 2.7.1.213, 2.7.1.48
   ATP + Cytidine → ADP + CMP + H+  (cytosol)
   Genes: ERR1204051.contigs.RAST.CDS.1357 or ERR1204051.contigs.RAST.CDS.1011

11. cytidine kinase (GTP), EC 2.7.1.213, 2.7.1.48
   Cytidine + GTP → CMP + GDP + H+  (cytosol)
   Genes: ERR1204051.contigs.RAST.CDS.1357 or ERR1204051.contigs.RAST.CDS.1011

12. ITPcytidine 5-phosphotransferase, EC 2.7.4.14
   Cytidine + ITP(3-) → CMP + H+ + IDP(3-)  (cytosol)
   Genes: ERR1204051.contigs.RAST.CDS.2048 or ERR1204051.contigs.RAST.CDS.194

13. UTPcytidine 5-phosphotransferase, EC 2.7.1.48
   Cytidine + UTP → CMP + H+ + UDP  (cytosol)
   Genes: ERR1204051.contigs.RAST.CDS.1357 or ERR1204051.contigs.RAST.CDS.1011

14. Cytidylate Kinase (CMP), EC 2.7.4.14, 2.7.4.25
   ATP + CMP ⇌ ADP + CDP  (cytosol)
   Genes: ERR1204051.contigs.RAST.CDS.194 or ERR1204051.contigs.RAST.CDS.2048

15. Cytidylate Kinase (dCMP), EC 2.7.4.13, 2.7.4.14, 2.7.4.25
   ATP + dCMP ⇌ ADP + dCDP  (cytosol)
   Genes: ERR1204051.contigs.RAST.CDS.194 or ERR1204051.contigs.RAST.CDS.2048

16. Deoxyguanylate Kinase (dGMP:ATP), EC 2.7.4.12, 2.7.4.13, 2.7.4.8
   ATP + dGMP ⇌ ADP + dGDP  (cytosol)
   Genes: ERR1204051.contigs.RAST.CDS.2774

17. Deoxyuridine Kinase (ATP:Deoxyuridine), EC 2.7.1.145, 2.7.1.21
   ATP + Deoxyuridine → ADP + dUMP + H+  (cytosol)
   Genes: ERR1204051.contigs.RAST.CDS.1060

18. Thymidylate Synthase, EC 2.1.1.45
   dUMP + 5,10-Methylenetetrahydrofolate → 7,8-Dihydrofolate + dTMP  (cytosol)
   Genes: ERR1204051.contigs.RAST.CDS.723 or ERR1204051.contigs.RAST.CDS.1438

19. DTMP Kinase, EC 2.7.4.12, 2.7.4.13, 2.7.4.9
   ATP + dTMP → ADP + dTDP  (cytosol)

20. Nucleoside-Diphosphate Kinase (ATP:dTDP), EC 2.7.4.6
   ATP + dTDP ⇌ ADP + dTTP  (cytosol)

21. Deoxyuridine Phosphorylase, EC 2.4.2.1, 2.4.2.2, 2.4.2.3, 2.4.2.4
   Deoxyuridine + phosphate ⇌ 2-Deoxy-D-ribose 1-phosphate + uracil  (cytosol)
   Genes: ERR1204051.contigs.RAST.CDS.2181 or ERR1204051.contigs.RAST.CDS.469

22. IMP Dehydrogenase, EC 1.1.1.205
   H2O + IMP + NAD+ → H+ + NADH + Xanthosine 5-phosphate  (cytosol)
   Genes: ERR1204051.contigs.RAST.CDS.1786

23. GMP Synthase, EC 6.3.5.2
   ATP + L-glutamine + H2O + Xanthosine 5-phosphate → AMP + L-glutamate + GMP + 2 H+ + Diphosphate  (cytosol)
   Genes: ERR1204051.contigs.RAST.CDS.1849 or ERR1204051.contigs.RAST.CDS.2103

24. Guanylate Kinase (GMP:ATP), EC 2.7.4.8
   ATP + GMP ⇌ ADP + GDP  (cytosol)
   Genes: ERR1204051.contigs.RAST.CDS.2774

25. guanylate kinase (GMPdATP), EC 2.7.4.8
   dATP + GMP ⇌ dADP + GDP  (cytosol)
   Genes: ERR1204051.contigs.RAST.CDS.2774

26. UMP Kinase (dATP)
   dATP + UMP ⇌ dADP + UDP  (cytosol)

27. ATP:AMP Phosphotransferase Ec:2.7.4.11
   ATP + dAMP(2-) ⇌ ADP + dADP  (cytosol)
   Genes: ERR1204051.contigs.RAST.CDS.2479

28. 5-Nucleotidase (GMP), EC 3.1.3.5
   GMP + H2O → Guanosine + phosphate  (cytosol)
   Genes: ERR1204051.contigs.RAST.CDS.828 or ERR1204051.contigs.RAST.CDS.827

29. 5-Nucleotidase (XMP), EC 3.1.3.5
   H2O + Xanthosine 5-phosphate → phosphate + xanthosine  (cytosol)
   Genes: ERR1204051.contigs.RAST.CDS.828 or ERR1204051.contigs.RAST.CDS.827

30. 5-Nucleotidase (dAMP), EC 3.1.3.5, 3.1.3.89
   dAMP(2-) + H2O → 2-deoxyadenosine + phosphate  (cytosol)
   Genes: ERR1204051.contigs.RAST.CDS.828 or ERR1204051.contigs.RAST.CDS.827

31. 5-Nucleotidase (AMP), EC 3.1.3.5
   AMP + H2O → Adenosine + phosphate  (cytosol)
   Genes: ERR1204051.contigs.RAST.CDS.827 or ERR1204051.contigs.RAST.CDS.828

32. 5-Nucleotidase (dGMP), EC 3.1.3.5, 3.1.3.89
   dGMP + H2O → Deoxyguanosine + phosphate  (cytosol)
   Genes: ERR1204051.contigs.RAST.CDS.827 or ERR1204051.contigs.RAST.CDS.828

33. guanosine-3,5-bis(diphosphate) 3-diphosphatase, EC 3.1.7.2
   H2O + Guanosine 3,5-bis(diphosphate) → GDP + Diphosphate  (cytosol)
   Genes: ERR1204051.contigs.RAST.CDS.188

34. ribonucleoside-triphosphate reductase (ATP), EC 1.17.4.2
   ATP + Reduced thioredoxin → dATP + H2O + Oxidized thioredoxin  (cytosol)
   Genes: ERR1204051.contigs.RAST.CDS.1248

35. ribonucleoside-triphosphate reductase (GTP), EC 1.17.4.2
   GTP + Reduced thioredoxin → dGTP + H2O + Oxidized thioredoxin  (cytosol)
   Genes: ERR1204051.contigs.RAST.CDS.1248

36. Nucleoside triphosphate tripolyhydrolase, EC 3.1.5.1
   dGTP + H2O → Deoxyguanosine + triphosphate(5-)  (cytosol)
   Genes: ERR1204051.contigs.RAST.CDS.349

37. adenylate kinase (Inorganic triphosphate), EC 2.7.4.3
   AMP + triphosphate(5-) ⇌ ADP + Diphosphate  (cytosol)
   Genes: ERR1204051.contigs.RAST.CDS.2479

38. ribonucleoside-triphosphate reductase (UTP), EC 1.17.4.2
   Reduced thioredoxin + UTP → dUTP + H2O + Oxidized thioredoxin  (cytosol)
   Genes: ERR1204051.contigs.RAST.CDS.1248

39. Thymidine Kinase (ATP:Thymidine), EC 2.7.1.145, 2.7.1.21
   ATP + Thymidine → ADP + dTMP + H+  (cytosol)
   Genes: ERR1204051.contigs.RAST.CDS.1060

40. UMP Kinase (UTP)
   UMP + UTP ⇌ 2 UDP  (cytosol)

41. UMP Kinase (GTP)
   GTP + UMP ⇌ GDP + UDP  (cytosol)

Genes: ERR1204051.contigs.RAST.CDS.2479, ERR1204051.contigs.RAST.CDS.2326, ERR1204051.contigs.RAST.CDS.2732, ERR1204051.contigs.RAST.CDS.2658, ERR1204051.contigs.RAST.CDS.886, ERR1204051.contigs.RAST.CDS.1357, ERR1204051.contigs.RAST.CDS.1011, ERR1204051.contigs.RAST.CDS.2048, ERR1204051.contigs.RAST.CDS.194, ERR1204051.contigs.RAST.CDS.2774, ERR1204051.contigs.RAST.CDS.1060, ERR1204051.contigs.RAST.CDS.2181, ERR1204051.contigs.RAST.CDS.469, ERR1204051.contigs.RAST.CDS.1849, ERR1204051.contigs.RAST.CDS.2103, ERR1204051.contigs.RAST.CDS.1786, ERR1204051.contigs.RAST.CDS.828, ERR1204051.contigs.RAST.CDS.827, ERR1204051.contigs.RAST.CDS.349, ERR1204051.contigs.RAST.CDS.188, ERR1204051.contigs.RAST.CDS.1248, ERR1204051.contigs.RAST.CDS.723, ERR1204051.contigs.RAST.CDS.1438

Subsystem: Nucleotide interconversion